Peptidoglycan biosynthesis in Halothermothrix orenii H 168

Class: Cell wall biogenesis. Proteins placed by automatic annotation (unreviewed entries).

Member: UDP-N-acetylmuramate dehydrogenase (EC 1.3.1.98). Genes: murB (Hore_22190, B8D0M8)
  UDP-N-acetyl-alpha-D-muramate + NADP(+) = UDP-N-acetyl-3-O-(1-carboxyvinyl)-alpha-D-glucosamine + NADPH + H(+) [RHEA:12248]
Member: UDP-N-acetylmuramoyl-L-alanine--D-glutamate ligase (EC 6.3.2.9). Genes: murD (Hore_09070, B8CWJ4)
  UDP-N-acetyl-alpha-D-muramoyl-L-alanine + D-glutamate + ATP = UDP-N-acetyl-alpha-D-muramoyl-L-alanyl-D-glutamate + ADP + phosphate + H(+) [RHEA:16429]
Member: UDP-N-acetylmuramate--L-alanine ligase (EC 6.3.2.8). Genes: murC (Hore_09100, B8CWJ7)
  UDP-N-acetyl-alpha-D-muramate + L-alanine + ATP = UDP-N-acetyl-alpha-D-muramoyl-L-alanine + ADP + phosphate + H(+) [RHEA:23372]
Member: UDP-N-acetylmuramoyl-L-alanyl-D-glutamate--2,6-diaminopimelate ligase (EC 6.3.2.13). Genes: murE (Hore_09040, B8CWJ1)
  UDP-N-acetyl-alpha-D-muramoyl-L-alanyl-D-glutamate + meso-2,6-diaminopimelate + ATP = UDP-N-acetyl-alpha-D-muramoyl-L-alanyl-gamma-D-glutamyl-meso-2,6-diaminopimelate + ADP + phosphate + H(+) [RHEA:23676]
Member: peptidoglycan glycosyltransferase (EC 2.4.99.28). Genes: Hore_09670 (B8CWQ4), Hore_05690 (B8D299)
  [GlcNAc-(1->4)-Mur2Ac(oyl-L-Ala-gamma-D-Glu-L-Lys-D-Ala-D-Ala)](n)-di-trans,octa-cis-undecaprenyl diphosphate + beta-D-GlcNAc-(1->4)-Mur2Ac(oyl-L-Ala-gamma-D-Glu-L-Lys-D-Ala-D-Ala)-di-trans,octa-cis-undecaprenyl diphosphate = [GlcNAc-(1->4)-Mur2Ac(oyl-L-Ala-gamma-D-Glu-L-Lys-D-Ala-D-Ala)](n+1)-di-trans,octa-cis-undecaprenyl diphosphate + di-trans,octa-cis-undecaprenyl diphosphate + H(+) [RHEA:23708]
Member: UDP-N-acetylmuramoyl-tripeptide--D-alanyl-D-alanine ligase (EC 6.3.2.10). Genes: murF (Hore_09050, B8CWJ2)
  D-alanyl-D-alanine + UDP-N-acetyl-alpha-D-muramoyl-L-alanyl-gamma-D-glutamyl-meso-2,6-diaminopimelate + ATP = UDP-N-acetyl-alpha-D-muramoyl-L-alanyl-gamma-D-glutamyl-meso-2,6-diaminopimeloyl-D-alanyl-D-alanine + ADP + phosphate + H(+) [RHEA:28374]
Member: phospho-N-acetylmuramoyl-pentapeptide-transferase (EC 2.7.8.13). Genes: mraY (Hore_09060, B8CWJ3)
  UDP-N-acetyl-alpha-D-muramoyl-L-alanyl-gamma-D-glutamyl-meso-2,6-diaminopimeloyl-D-alanyl-D-alanine + di-trans,octa-cis-undecaprenyl phosphate = di-trans,octa-cis-undecaprenyl diphospho-N-acetyl-alpha-D-muramoyl-L-alanyl-D-glutamyl-meso-2,6-diaminopimeloyl-D-alanyl-D-alanine + UMP [RHEA:28386]
Other members. Genes: Hore_06980 (B8CVY6), Hore_07220 (B8CW10), Hore_21160 (B8D009), Hore_00700 (B8D077), Hore_21380 (B8D0E7), Hore_21900 (B8D0K0), Hore_06430 (B8D2H3)
